A KEGG organism pathway
Organism: Ornithodoros turicata (relapsing fever tick) (Eukaryotes > Animals > other Arthropods > Chelicerates)
Genes are placed on KEGG's reference pathway by orthology. The organism may not use every step.
Only part of this genome's gene assignments is listed here.

[Genes]
pont (135400345): RuvB-like protein 1 [K04499; EC 5.6.2.4]
Uch-L5 (135368050): ubiquitin carboxyl-terminal hydrolase L5 [K05610; EC 3.4.19.12]
HDAC1 (135398932): histone deacetylase 1/2 [K06067; EC 3.5.1.98]
Nipped-A (135367283): transformation/transcription domain-associated protein [K08874]
135397175: transcription factor YY [K09201]
Caf1-55 (135400679): histone-binding protein RBBP4 [K10752]
135378770: histone H2A-like [K11251]
135379115: histone H2A-like [K11251]
135396994: histone H2A-like [K11251]
Tip60 (135397295): histone acetyltransferase HTATIP [K11304; EC 2.3.1.48]
DMAP1 (135392675): DNA methyltransferase 1-associated protein 1 [K11324]
MBD-like (135389084): methyl-CpG-binding domain protein 2 [K11590]
brm (135390716): SWI/SNF-related matrix-associated actin-dependent regulator of chromatin subfamily A member 2/4 [K11647; EC 5.6.2.-]
Snr1 (135370495): SWI/SNF-related matrix-associated actin-dependent regulator of chromatin subfamily B member 1 [K11648]
Bap55 (135391028): actin-like protein 6B [K11652]
Iswi (135395059): SWI/SNF-related matrix-associated actin-dependent regulator of chromatin subfamily A member 5 [K11654; EC 5.6.2.-]

This pathway is ATP-dependent chromatin remodeling - Ornithodoros turicata (relapsing fever tick).
KEGG pathway oti03082
Class: Genetic Information Processing > Chromosome
